UMP biosynthesis via salvage pathway in Nothoprocta ornata

Class: Pyrimidine metabolism. Proteins placed by automatic annotation (unreviewed entries).

Sub-pathway: UMP from uridine
Step 1 of 1: uridine/cytidine kinase (EC 2.7.1.48). Genes: Uckl1 (NOTORN_R01547, A0A7K7AGP8)
  uridine + ATP = UMP + ADP + H(+) [RHEA:16825]
  cytidine + ATP = CMP + ADP + H(+) [RHEA:24674]
Step 1 of 1: uridine/cytidine kinase (EC 2.7.1.48). Genes: Uck1 (NOTORN_R00262, A0A7K7AMB6), Uck2 (NOTORN_R12649, A0A7K7BEH9)
  cytidine + ATP = CMP + ADP + H(+) [RHEA:24674]
  uridine + ATP = UMP + ADP + H(+) [RHEA:16825]

Sub-pathway: uracil from uridine (phosphorylase route)
Step 1 of 1: uridine phosphorylase (EC 2.4.2.3); pyrimidine-nucleoside phosphorylase (EC 2.4.2.2). Genes: Upp1 (NOTORN_R01431, A0A7K7BF86)
  uridine + phosphate = alpha-D-ribose 1-phosphate + uracil [RHEA:24388]
